EIF5A hypusination in Lachancea mirantina

Class: Protein modification. Proteins placed by automatic annotation (unreviewed entries).

Member: deoxyhypusine monooxygenase (EC 1.14.99.29). Genes: LIA1 (LAMI_0G02960G, A0A1G4K7Y0)
  [eIF5A protein]-deoxyhypusine + AH2 + O2 = [eIF5A protein]-hypusine + A + H2O [RHEA:14101]
